Histidine metabolism in Thalassobius gelatinovorus CECT 4357
Subsystem of EMBL GEMs Thalassobius gelatinovorus CECT 4357, a genome-scale metabolic model of Thalassobius gelatinovorus CECT 4357. It holds 12 reactions and 12 genes.
The model file names no subsystems; reactions are grouped by the subsystem or pathway that their identifiers have in BiGG, VMH, KEGG or MetaCyc, so a group may be only a fragment of its pathway.

1. Allantoate amidinohydrolase  reversible, EC 3.5.3.4
   Allantoate + H2O <=> (-)-Ureidoglycolate + Urea  (cytosol)

2. N-Formyl-L-glutamate amidohydrolase, EC 3.5.1.68
   H2O + N-Formyl-L-glutamate => Formate + L-Glutamate + 2 H+  (cytosol)
   Genes: WP_058262675.1

3. Histidinol-phosphate transaminase, EC 2.6.1.9
   L-Glutamate + 3-(Imidazol-4-yl)-2-oxopropyl phosphate => 2-Oxoglutarate + L-Histidinol phosphate  (cytosol)
   Genes: WP_058262046.1

4. Histidinol-phosphatase, EC 3.1.3.15
   H2O + L-Histidinol phosphate => L-Histidinol + Phosphate  (cytosol)
   Genes: WP_058261449.1

5. Histidinol dehydrogenase, EC 1.1.1.23
   H2O + L-Histidinol + 2 NAD+ => 3 H+ + L-Histidine + 2 NADH  (cytosol)
   Genes: WP_058261752.1

6. Phosphoribosylpyrophosphate synthetase, EC 2.7.6.1
   ATP + Alpha-D-Ribose 5-phosphate <=> AMP + H+ + 5-Phospho-alpha-D-ribose 1-diphosphate  (cytosol)
   Genes: WP_058262029.1

7. ATP phosphoribosyltransferase, EC 2.4.2.17
   ATP + 5-Phospho-alpha-D-ribose 1-diphosphate => Diphosphate + 1-(5-Phosphoribosyl)-ATP  (cytosol)
   Genes: WP_058263921.1

8. Phosphoribosyl-ATP pyrophosphatase, EC 3.6.1.31
   H2O + 1-(5-Phosphoribosyl)-ATP => H+ + Diphosphate + 1-(5-Phosphoribosyl)-AMP  (cytosol)
   Genes: WP_058260950.1 or WP_058263333.1

9. Phosphoribosyl-AMP cyclohydrolase, EC 3.5.4.19
   H2O + 1-(5-Phosphoribosyl)-AMP => 1-(5-Phosphoribosyl)-5-[(5-phosphoribosylamino)methylideneamino]imidazole-4-carboxamide  (cytosol)
   Genes: WP_058260950.1 or WP_058263333.1

10. 1-(5-phosphoribosyl)-5-[(5-phosphoribosylamino)methylideneamino)imidazole-4-carboxamide isomerase, EC 5.3.1.16
   1-(5-Phosphoribosyl)-5-[(5-phosphoribosylamino)methylideneamino]imidazole-4-carboxamide <=> 5-[(5-phospho-1-deoxyribulos-1-ylamino)methylideneamino]-1-(5-phosphoribosyl)imidazole-4-carboxamide  (cytosol)
   Genes: WP_058263496.1

11. Imidazole-glycerol-3-phosphate synthase, EC 4.1.3.-
   L-Glutamine + 5-[(5-phospho-1-deoxyribulos-1-ylamino)methylideneamino]-1-(5-phosphoribosyl)imidazole-4-carboxamide => 5-Amino-1-(5-Phospho-D-ribosyl)imidazole-4-carboxamide + D-erythro-1-(Imidazol-4-yl)glycerol 3-phosphate + L-Glutamate + H+  (cytosol)
   Genes: WP_058263332.1 or (WP_058263329.1 and WP_058263332.1)

12. Imidazoleglycerol-phosphate dehydratase, EC 4.2.1.19
   D-erythro-1-(Imidazol-4-yl)glycerol 3-phosphate => H2O + 3-(Imidazol-4-yl)-2-oxopropyl phosphate  (cytosol)
   Genes: WP_058263328.1

Genes: WP_058263921.1, WP_058261752.1, WP_058261449.1, WP_058262046.1, WP_058263332.1, WP_058263329.1, WP_058263328.1, WP_058262675.1, WP_058260950.1, WP_058263333.1, WP_058263496.1, WP_058262029.1